EMBL GEMs Lentibacter algarum DSM 24677: Valine, leucine and isoleucine degradation
Organism: Lentibacter algarum DSM 24677
4 reactions and 3 genes.
The model file names no subsystems; reactions are grouped by the subsystem or pathway that their identifiers have in BiGG, VMH, KEGG or MetaCyc, so a group may be only a fragment of its pathway.

- H2O + 2-Methylprop-2-enoyl-CoA → (S)-3-Hydroxyisobutyryl-CoA in the cytosol. 3-hydroxyacyl-CoA dehydratase (3-hydroxyisobutyryl-CoA) (mitochondria) (EC 4.2.1.17), no gene assigned.
- H2O + Trans-2-Methylbut-2-enoyl-CoA ⇌ (S)-3-Hydroxy-2-methylbutyryl-CoA in the cytosol. 2 Methylprop 2 enoyl CoA  2 Methylbut 2 enoyl CoA (EC 4.2.1.17), encoded by DSM117340_RS00895 or WP_089891749.1.
- NAD+ + (S)-3-Hydroxy-2-methylbutyryl-CoA ⇌ H+ + NADH + 2-Methyl-3-acetoacetyl-CoA in the cytosol. 3 hydroxyacyl CoA dehydrogenase  2 Methylacetoacetyl CoA (EC 1.1.1.35), no gene assigned.
- CoA + 2-Methyl-3-acetoacetyl-CoA → Acetyl-CoA + Propanoyl-CoA in the cytosol. 2-Methylacetyl-CoA thiolase (EC 2.3.1.9), encoded by WP_089889362.1.

Genes: DSM117340_RS00895, WP_089891749.1, WP_089889362.1